One subsystem of EMBL GEMs Haliscomenobacter hydrossis DSM 1100, a genome-scale metabolic model of Haliscomenobacter hydrossis DSM 1100: 4 reactions and 4 genes.
The model file names no subsystems; reactions are grouped by the subsystem or pathway that their identifiers have in BiGG, VMH, KEGG or MetaCyc, so a group may be only a fragment of its pathway.

- H2O + Xylan (4 backbone units, 1 glcur side chain) ⇌ D-Glucuronate + Xylotetraose in the cytosol. Alpha-glucuronidase, de-branching xylan, encoded by WP_013768589.1.
- 3 H2O + Xylotetraose ⇌ 4 D-Xylose in the cytosol. Exo-xylosidase, encoded by WP_013766314.1.
- H2O + Xylan (12 backbone units, 3 glcur side chain) → Xylan (4 backbone units, 1 glcur side chain) + Xylan (8 backbone units, 2 glcur side chain) in the extracellular space. Xylanase (endo-acting) (extracellular), encoded by WP_013763869.1 or WP_013766590.1.
- H2O + Xylan (8 backbone units, 2 glcur side chain) → 2 Xylan (4 backbone units, 1 glcur side chain) in the extracellular space. Xylanase (endo-acting) (extracellular), encoded by WP_013763869.1 or WP_013766590.1.

Genes: WP_013768589.1, WP_013763869.1, WP_013766590.1, WP_013766314.1

Subsystem: Xylan Metabolism